Organism: Pseudomonas taiwanensis. Proteins placed by automatic annotation (unreviewed entries).

Sub-pathway: UDP-N-acetyl-alpha-D-glucosamine from N-acetyl-alpha-D-glucosamine 1-phosphate
Step 1 of 1: UDP-N-acetylglucosamine diphosphorylase (EC 2.7.7.23); glucosamine-1-phosphate N-acetyltransferase (EC 2.3.1.157). Genes: glmU (ICN73_06500, A0A7L9GJ26)
  N-acetyl-alpha-D-glucosamine 1-phosphate + UTP + H(+) = UDP-N-acetyl-alpha-D-glucosamine + diphosphate [RHEA:13509]
  alpha-D-glucosamine 1-phosphate + acetyl-CoA = N-acetyl-alpha-D-glucosamine 1-phosphate + CoA + H(+) [RHEA:13725]

Pathway: UDP-N-acetyl-alpha-D-glucosamine biosynthesis (nucleotide-sugar biosynthesis) in Pseudomonas taiwanensis.
